Organism: Solanum tuberosum
Source: MapMan bin assignment (Mercator4 v7, UniTato)

Genes assigned to this bin (1):
- Soltu.DM.09G005460

MapMan bin: 23 > 3 > 5 > 5
Identifier: 23.3.5.5
Parent bin: Protein translocation > endoplasmic reticulum > EMC membrane protein insertion complex
